# RNA processing > RNA modification > mRNA methylation > adenosine N6-methylation > adenosine N6-methyltransferase complex > regulatory component FIP37

Organism: Anthoceros agrestis
Source: MapMan bin assignment (PLAZA 5.0)

Genes assigned to this bin (1):
- AagrBONN_evm.TU.Sc2ySwM_362.1384

Identifier: 16.5.8.1.1.3
Parent bin: RNA processing > RNA modification > mRNA methylation > adenosine N6-methylation > adenosine N6-methyltransferase complex
